α-amyrin biosynthesis

Organism: Cucumis melo
Source: MuskmelonCyc enzyme list, placed on PMN pathways by enzyme name (computationally predicted pathway/genome database)

Identifier: PWY-5377
Pathway class: Triterpenoid Biosynthesis
Evidence in the reference record: experimental
References: PMID 11247608

Summary (from the reference record of this pathway):
Thousands of nonsteroidal triterpenes have been identified, though functions for specific compounds remain to be determined. The triterpene α-amyrin is synthesized from oxidosqualene by a multifunctional 2,3-oxidosqualene-triterpene cyclase, β-amyrin synthase. This enzyme catalyzes the cyclization, rearrangement and deprotonation of oxidosqualene to simultaneously form the triterpene compounds α-amyrin, β-amyrin, and lupeol[PMID 11247608].

Reactions in order:
1. (3S)-2,3-epoxy-2,3-dihydrosqualene => α-amyrin (EC 5.4.99.40; RXN-8434)
   enzyme: alpha-amyrin synthase, encoded by MELO3C027946.2

Genes (1): MELO3C027946.2
